Molybdopterin biosynthesis in Corythaixoides concolor

Class: Cofactor biosynthesis. Proteins placed by automatic annotation (unreviewed entries).

Member: molybdopterin molybdotransferase (EC 2.10.1.1); molybdopterin adenylyltransferase (EC 2.7.7.75). Genes: Gphn (CORCON_R12633, A0A7L0FAY9)
  adenylyl-molybdopterin + molybdate = Mo-molybdopterin + AMP + H(+) [RHEA:35047]
  molybdopterin + ATP + H(+) = adenylyl-molybdopterin + diphosphate [RHEA:31331]
Other members. Genes: Mocs2 (CORCON_R15970, A0A7L0G028)
